Protein biosynthesis > ribosome biogenesis > large ribosomal subunit (LSU) > LSU processome > pre-60S ribosomal subunit nuclear export > export factor (NMD3)
Micromonas commoda, MapMan bin assignment (PLAZA 5.0)

Identifier: 17.1.2.2.2.5
Parent bin: Protein biosynthesis > ribosome biogenesis > large ribosomal subunit (LSU) > LSU processome > pre-60S ribosomal subunit nuclear export

Genes assigned to this bin (1):
- MCO08G120
